A KEGG organism pathway
Organism: Ampullimonas aquatilis (Prokaryotes > Bacteria > Betaproteobacteria > Ampullimonas)
Projected from a reference pathway through KEGG orthologs, so not all of it need apply to this organism.
Only part of this genome's gene assignments is listed here.

## Reactions
* D-Ribulose 5-phosphate <=> D-Xylulose 5-phosphate (R01529, EC 5.1.3.1). Catalysed by ribulose-phosphate 3-epimerase: rpe (ACMYR3_15575).

This pathway is Pentose and glucuronate interconversions - Ampullimonas aquatilis.
KEGG pathway aaqa00040
Class: Metabolism > Carbohydrate metabolism
